Organism: Paenalicyclobacillus ferrooxydans. Proteins placed by automatic annotation (unreviewed entries).

Sub-pathway: AMP from ADP
Step 1 of 1: adenylate kinase (EC 2.7.4.3). Genes: adk (AN477_08685, A0A0P9CE96)
  AMP + ATP = 2 ADP [RHEA:12973]

Sub-pathway: AMP from adenine
Step 1 of 1: adenine phosphoribosyltransferase (EC 2.4.2.7). Genes: apt (AN477_18410, A0A0P9EHV0)
  AMP + diphosphate = 5-phospho-alpha-D-ribose 1-diphosphate + adenine [RHEA:16609]

Pathway: AMP biosynthesis via salvage pathway (purine metabolism) in Paenalicyclobacillus ferrooxydans.
